Gut microbiome atlas model msp_1271, a genome-scale metabolic model of unclassified Ruminococcus (metagenomic species pangenome msp_1271): subsystems with one or two reactions
The model file names no subsystems; reactions are grouped by the subsystem or pathway that their identifiers have in BiGG, VMH, KEGG or MetaCyc, so a group may be only a fragment of its pathway.

Nitrogen metabolism
- NADH + 2 H+ + Hydroxylamine => H2O + NAD + NH3 in the cytosol. Ammonia:(acceptor) oxidoreductase (EC 1.7.1.10, 1.7.99.1), no gene assigned.
- ADP + Carbamoylphosphate => ATP + H+ + Carbamate in the cytosol. ATP:carbamate phosphotransferase (EC 2.7.2.2), no gene assigned.

pyruvate fermentation to acetate and lactate I
- NAD + CoA + Pyruvate => NADH + CO2 + Acetyl-CoA in the cytosol. pyruvate:NAD+ 2-oxidoreductase (CoA-acetylating) (EC 1.2.4.1, 1.8.1.4, 2.3.1.12, 1.2.1.51), no gene assigned.

superoxide radicals degradation
- 2 O2- => O2 + H2O2 in the cytosol. Superoxide:superoxide oxidoreductase (EC 1.15.1.1), no gene assigned.

D-Alanine metabolism
- L-Alanine <=> D-Alanine in the cytosol. L-Alanine racemase (EC 5.1.1.1), no gene assigned.

Synthesis and degradation of ketone bodies
- HMG-CoA <=> Acetyl-CoA + Acetoacetate in the cytosol. (S)-3-Hydroxy-3-methylglutaryl-CoA acetoacetate-lyase (EC 4.1.3.4), no gene assigned.
- Succinyl-CoA + Acetoacetate <=> Succinate + Acetoacetyl-CoA in the cytosol. Succinyl-CoA:3-oxo-acid CoA-transferase (EC 2.8.3.5), no gene assigned.

Lysine degradation
- L-Lysine + H+ => CO2 + Cadaverine in the cytosol. L-Lysine carboxy-lyase (EC 4.1.1.18), no gene assigned.
- Glycine + 4-Trimethylammoniobutanal <=> 3-Hydroxy-N6,N6,N6-trimethyl-L-lysine in the cytosol. 5,10-Methylenetetrahydrofolate:glycine hydroxymethyltransferase (EC 2.1.2.1, 4.1.2.-), no gene assigned.

beta-Alanine metabolism
- L-Aspartate + H+ => CO2 + beta-Alanine in the cytosol. L-Aspartate 1-carboxy-lyase (EC 4.1.1.11, 4.1.1.15), no gene assigned.
- ATP + beta-Alanine + Pantoate => PPi + AMP + PAN in the cytosol. (R)-Pantoate:beta-alanine ligase (AMP-forming) (EC 6.3.2.1), no gene assigned.

Glutathione metabolism
- H2O + GSH <=> L-Glutamate + Cys-Gly in the cytosol. glutathione hydralase (periplasmic) (EC 2.3.2.2, 3.4.11.4), no gene assigned.
- H2O + Cys-Gly <=> Glycine + L-Cysteine in the cytosol. membrane alanyl aminopeptidase (EC 3.4.11.2, 3.4.11.1, 3.4.11.23, 3.4.13.3), no gene assigned.

Sulfur metabolism
- H2O + 3-phosphoadenylylsulfate => Phosphate + H+ + APS in the cytosol. 3'-Phospho-5'-adenylyl sulfate 3'(2')-phosphohydrolase (EC 3.1.3.7), no gene assigned.
- H2O + O2 + Sulfite => H2O2 + Sulfate + H+ in the cytosol. Sulfite:oxygen oxidoreductase (EC 1.8.3.1), no gene assigned.

S-methyl-5-thio-alpha-D-ribose 1-phosphate degradation II
- MTTL + O-Acetyl-L-homoserine => Acetate + L-Methionine + H+ in the cytosol. O-Acetyl-L-homoserine acetate-lyase (adding methanethiol) (EC 2.5.1.49, 4.2.99.10), no gene assigned.

Methane metabolism
- H2O + D-fructose-1,6-bisphosphate => Phosphate + H+ + D-fructose-6-phosphate in the cytosol. D-Fructose-1,6-bisphosphate 1-phosphohydrolase (EC 3.1.3.11), no gene assigned.
- D-fructose-1,6-bisphosphate <=> Glycerone-phosphate + Glyceraldehyde3-phosphate in the cytosol. D-Fructose-1,6-bisphosphate D-glyceraldehyde-3-phosphate-lyase (EC 4.1.2.13), no gene assigned.

beta-alanine biosynthesis II
- ATP + CoA + H+ + Propionate => PPi + AMP + Propionyl-CoA in the cytosol. Propanoate:CoA ligase (AMP-forming) (EC 6.2.1.17, 6.2.1.1), no gene assigned.

Folate biosynthesis
- ATP + L-Glutamate + Tetrahydrofolate => ADP + Phosphate + H+ + THF-L-glutamate in the cytosol. Tetrahydrofolate:L-glutamate gamma-ligase (ADP-forming) (EC 6.3.2.17), no gene assigned.
- ATP + L-Glutamate + Dihydropteroate => ADP + Phosphate + H+ + Dihydrofolate in the cytosol. 7,8-dihydropteroate:L-glutamate ligase (ADP-forming) (EC 6.3.2.12, 6.3.2.17), no gene assigned.

Glycerolipid metabolism
- NADH + H+ + D-Glyceraldehyde => NAD + Glycerol in the cytosol. Glycerol:NAD+ oxidoreductase (EC 1.1.1.1, 1.1.1.2, 1.1.1.21, 1.1.1.72), no gene assigned.
- NADPH + H+ + D-Glyceraldehyde => NADP + Glycerol in the cytosol. Glycerol:NADP+ oxidoreductase (EC 1.1.1.1, 1.1.1.2, 1.1.1.21, 1.1.1.72), no gene assigned.

Carbon fixation in photosynthetic organisms
- D-fructose-6-phosphate + Glyceraldehyde3-phosphate <=> D-Xylulose5-phosphate + D-Erythrose4-phosphate in the cytosol. D-Fructose 6-phosphate:D-glyceraldehyde-3-phosphate glycolaldehyde (EC 2.2.1.1), no gene assigned.
- Sedoheptulose 1,7-bisphosphate <=> Glycerone-phosphate + D-Erythrose4-phosphate in the cytosol. Sedoheptulose 1,7-bisphosphate D-glyceraldehyde-3-phosphate-lyase (EC 4.1.2.13), no gene assigned.

Histidine metabolism
- ATP + PRPP => PPi + Phosphoribosyl-ATP in the cytosol. 1-(5-Phospho-D-ribosyl)-ATP:pyrophosphate phosphoribosyl-transferase (EC 2.4.2.17), no gene assigned.
- H2O + 4-Imidazolone-5-propanoate => N-Formimino-L-glutamate in the cytosol. 4-imidazolone-5-propanoate amidohydrolase (EC 3.5.2.7), no gene assigned.

Biotin metabolism
- PPi + Biotinyl-5-AMP => ATP + H+ + BIOT in the cytosol. Biotin:CoA ligase (AMP-forming) (EC 6.2.1.11, 6.3.4.9, 6.3.4.10, 6.3.4.11, 6.3.4.15), no gene assigned.
- Biotinyl-5-AMP + Apo-[carboxylase] => AMP + Holo-[carboxylase] in the cytosol. Biotinyl-5'-AMP:apo-[carboxylase] ligase (AMP-forming) (EC 6.3.4.9, 6.3.4.10, 6.3.4.11, 6.3.4.15), no gene assigned.

Pentose and glucuronate interconversions
- ATP + L-Lyxulose <=> ADP + L-Xylulose 1-phosphate in the cytosol. ATP:L-rhamnulose 1-phosphotransferase (EC 2.7.1.5), no gene assigned.
- H2O + Glucuronide => Alcohol + Glucuronate in the cytosol. beta-D-Glucuronoside glucuronosohydrolase (EC 3.2.1.31), no gene assigned.

L-lysine biosynthesis I
- Pyruvate + L-Aspartate4-semialdehyde => 2 H2O + H+ + Dihydrodipicolinate in the cytosol. L-Aspartate-4-semialdehyde hydro-lyase (adding pyruvate and (EC 4.2.1.52), no gene assigned.

Taurine and hypotaurine metabolism
- H2O + NAD + 3-Sulfinoalanine => NADH + H+ + L-Cysteate in the cytosol. rxn01758, no gene assigned.

Phenylalanine metabolism
- ATP + CoA + PACT => PPi + AMP + Phenylacetyl-CoA in the cytosol. Phenylacetate:CoA ligase (EC 6.2.1.30), no gene assigned.

Cyanoamino acid metabolism
- H2O + (R)-Amygdalin => D-Glucose + (R)-Prunasin in the cytosol. amygdalin beta-glucosidase (EC 3.2.1.117), no gene assigned.
- H2O + (R)-Prunasin => D-Glucose + Mandelonitrile in the cytosol. (R)-Prunasin beta-D-glucohydrolase (EC 3.2.1.118), no gene assigned.

Tyrosine metabolism
- ATP + CoA + H+ + 4-Hydroxyphenylacetate => PPi + AMP + 4-Hydroxyphenylacetyl-CoA in the cytosol. 4-Hydroxyphenylacetate:CoA ligase (AMP-forming) (EC 6.2.1.30, 6.2.1.-), no gene assigned.
- NADH + H+ + 3,4-Dihydroxymandelaldehyde => NAD + 3,4-Dihydroxyphenylethyleneglycol in the cytosol. 3,4-Dihydroxyphenylethyleneglycol:NAD+ oxidoreductase (EC 1.1.1.1), no gene assigned.

methylglyoxal degradation VI
- NADH + H+ + D-Lactaldehyde => NAD + (R)-1,2-Propanediol in the cytosol. (R)-Propane-1,2-diol:NAD+ oxidoreductase (EC 1.1.1.77), no gene assigned.

Tryptophan metabolism
- H2O + Indole-3-acetamide => NH3 + Indoleacetate in the cytosol. Indole-3-acetamide amidohydrolase (EC 3.5.1.4), no gene assigned.

Sphingolipid metabolism
- H2O + LacCer => beta D-Galactose + Glucocerebroside in the cytosol. beta-D-Galactosyl-1,4-beta-D-glucosylceramide galactohydrolase (EC 3.2.1.23), no gene assigned.
- H2O + LacCer => Galactose + Glucocerebroside in the cytosol. beta-D-Galactosyl-1,4-beta-D-glucosylceramide galactohydrolase (EC 3.2.1.23), no gene assigned.

superpathway of seleno-compound metabolism
- O-Acetyl-L-serine + Selenide <=> Acetate + H+ + Selenocysteine in the cytosol. O3-Acetyl-L-serine acetate-lyase (adding hydrogen sulfide) (EC 2.5.1.47), no gene assigned.

lactose degradation II
- H2O + 3-Ketolactose => beta-D-Glucose + 3-Keto-beta-D-galactose in the cytosol. 3-Ketolactose galactohydrolase (EC 3.2.1.23), no gene assigned.

Phenylpropanoid biosynthesis
- H2O + beta-D-Glucosyl-2-coumarinate => D-Glucose + 2-Coumarinate in the cytosol. beta-D-Glucosyl-2-coumarinate glucohydrolase (EC 3.2.1.21), no gene assigned.

Isoflavonoid biosynthesis
- NADPH + H+ + 2'-Hydroformononetin <=> NADP + Vestitone in the cytosol. vestitone:NADP+ oxidoreductase (EC 1.3.1.45), no gene assigned.

Biosynthesis of ansamycins
- ribose-5-phosphate + Aminofructose 6-phosphate => Sedoheptulose7-phosphate + Iminoerythrose 4-phosphate in the cytosol. sedoheptulose-7-phosphate:D-glyceraldehyde-3-phosphate (EC 2.2.1.1), no gene assigned.

Naphthalene degradation
- NADH + H+ + 1-Naphthaldehyde => NAD + 1-Naphthalenemethanol in the cytosol. alcohol:NAD+ oxidoreductase (EC 1.1.1.1), no gene assigned.
- NADH + H+ + 2-Naphthaldehyde => NAD + (2-Naphthyl)methanol in the cytosol. alcohol:NAD+ oxidoreductase (EC 1.1.1.1), no gene assigned.

glycine betaine biosynthesis IV (from glycine)
- S-Adenosyl-L-methionine + Sarcosine => S-Adenosyl-homocysteine + H+ + Dimethylglycine in the cytosol. S-adenosyl-L-methionine:sarcosine N-methyltransferase (EC 2.1.1.156, 2.1.1.157), no gene assigned.

long-chain fatty acid activation
- ATP + CoA + H+ + Myristic acid => PPi + AMP + Myristoyl-CoA in the cytosol. fatty-acid--CoA ligase (tetradecanoate) (EC 6.2.1.3), no gene assigned.

Fatty Acid Degradation
- NADH + H+ + RCHO => NAD + 1-Alcohol in the cytosol. primary_alcohol:NAD+ oxidoreductase (EC 1.1.1.1, 1.1.1.71), no gene assigned.
- NAD + Reduced rubredoxin <=> NADH + H+ + Oxidized rubredoxin in the cytosol. Rubredoxin:NAD+ oxidoreductase (EC 1.18.1.1, 1.18.1.4), no gene assigned.

N-Glycan biosynthesis
- GDP-mannose + Dolichyl phosphate <=> GDP + Dolichyl phosphate D-mannose in the cytosol. GDPmannose:dolichyl-phosphate O-beta-D-mannosyltransferase (EC 2.4.1.83), no gene assigned.

UREA CYCLE
- 2 ATP + NH3 + H2CO3 => 2 ADP + Phosphate + H+ + Carbamoylphosphate in the cytosol. rxn07456 (EC 6.3.5.5), no gene assigned.

vancomycin resistance I
- H2O + Ala-Ala <=> 2 D-Alanine in the cytosol. D-Ala-D-Ala dipeptidase (EC 3.4.13.22, 3.4.17.14), no gene assigned.

Biosynthesis of unsaturated fatty acids
- NADPH + H+ + 3-Oxostearoyl-CoA => NADP + 3-Hydroxystearoyl-CoA in the cytosol. rxn07573 (EC 1.1.1.-), no gene assigned.

superpathway of fatty acid biosynthesis II (plant)
- NADH + H+ + (2E)-Hexadecenoyl-[acp] => NAD + Palmitoyl-ACP in the cytosol. enoyl-[acyl-carrier-protein] reductase (NADH) (n-C16:0) (EC 1.3.1.9), no gene assigned.

palmitate biosynthesis I (animals and fungi)
- NADPH + H+ + (2E)-Hexadecenoyl-[acp] => NADP + Palmitoyl-ACP in the cytosol. enoyl-[acyl-carrier-protein] reductase (NADPH) (n-C16:0) (EC 1.3.1.10), no gene assigned.

Flavone and flavonol biosynthesis
- H2O + Luteolin 7-O-[beta-D-glucuronosyl-(1->2)-beta-D-glucuronide]-4'-O-beta-D- glucuronide => Glucuronate + Luteolin 7-O-beta-D-diglucuronide in the cytosol. beta-D-glucuronoside glucuronosohydrolase (EC 3.2.1.31), no gene assigned.

Chloroalkane and chloroalkene degradation
- NAD + trans-3-Chloro-2-propene-1-ol <=> NADH + H+ + 3-Chloroallyl aldehyde in the cytosol. trans-3-Chloro-2-propene-1-ol:NAD+ oxidoreductase (EC 1.1.1.1), no gene assigned.
- NAD + cis-3-Chloro-2-propene-1-ol <=> NADH + H+ + cis-3-Chloroallyl aldehyde in the cytosol. cis-3-Chloro-2-propene-1-ol:NAD+ oxidoreductase (EC 1.1.1.1), no gene assigned.

ATP biosynthesis
- ADP [cytosol] + Phosphate [cytosol] + 4 H+ [extracellularC] => H2O [cytosol] + ATP [cytosol] + 3 H+ [cytosol]. ATP synthase (four protons for one ATP) (periplasm) (EC 3.6.3.14, 7.1.2.2), no gene assigned.

L-leucine degradation I
- ADP + Phosphate + Isovaleryl-CoA => ATP + CoA + Isovaleric acid in the cytosol. 4-Methyl-2-oxopentanoate:NAD+ oxidoreductase (EC 1.2.1.25), no gene assigned.